A KEGG organism pathway
Organism: Wujia chipingensis (Prokaryotes > Bacteria > Clostridia > Wujia)
Projected from a reference pathway through KEGG orthologs, so not all of it need apply to this organism.

[Interactions and regulation (reference wiring, genes placed by orthology)]
* Key: -> activation, -| inhibition, => induced expression, =| repressed expression, --- binding, -+- dissociation, ..> indirect effect, -/- lost interaction, ... state change.
* Vancomycin is linked to H9Q76_11100 [vanSC] (relation type not given)
* H9Q76_11100 [vanSC] -> vanR (phosphorylation)
* vanR => H9Q76_06850 [vanY]/H9Q76_09885 [vanY]

[Genes]
* H9Q76_11100: HAMP domain-containing histidine kinase [K18350; EC 2.7.13.3]
* vanR (H9Q76_11105): VanR-ABDEGLN family response regulator transcription factor [K18349]
* H9Q76_00155: D-alanine--D-alanine ligase [K01921; EC 6.3.2.4]
* alr (H9Q76_02725): alanine racemase [K01775; EC 5.1.1.1]
* alr (H9Q76_03965): alanine racemase [K01775; EC 5.1.1.1]
* alr (H9Q76_10870): alanine racemase [K01775; EC 5.1.1.1]
* H9Q76_10680: UDP-N-acetylmuramoyl-tripeptide--D-alanyl-D-alanine ligase [K01929; EC 6.3.2.10]
* H9Q76_09005: phospho-N-acetylmuramoyl-pentapeptide-transferase [K01000; EC 2.7.8.13]
* H9Q76_00075: undecaprenyldiphospho-muramoylpentapeptide beta-N-acetylglucosaminyltransferase [K02563; EC 2.4.1.227]
* H9Q76_06850: M15 family metallopeptidase [K07260; EC 3.4.17.14]
* H9Q76_09885: M15 family metallopeptidase [K07260; EC 3.4.17.14]

The pathway described above: Vancomycin resistance - Wujia chipingensis
KEGG pathway wcp01502
Class: Human Diseases > Drug resistance: antimicrobial

Vancomycin (VCM) is a glycopeptide antibiotic agent that inhibits the synthesis of peptidolgycan in the production of bacterial cell walls. It is active in most Gram-positive bacteria and acts by binding to the D-Ala-D-Ala C-terminus of pentapeptide, thus blocking the addition of subunits to the peptidoglycan backbone. The resistance to VCM was first described among enterococci in the late 1980s in Europe. Subsequently, vancomycin-resistant enteococci (VRE) have been observed in many countries. The genes encoding resistance are carried on plasmids that can tranfer themselves from cell to cell and on tranponsons that can jump from plamids to the chromosome. Up to now, at least six resistance operon types are characterized, namely VanA, VanB, VanC, VanD, VanE and VanG. The VanA and VanB operons are detected on plasmids or in the chromosome, whereas the rest are found in the chromosome. In addition, Streptomyces, which is non-pathogenic, non-glycopeptide-producing actinomycete, also shows high-level resistance to VCM. In Streptomyces, novel genes (vanK and vanJ) are characterized with no counterparts found in the resistance clusters of pathogenic bacteria. The expression of vancomycin resistance pathway is induced by the VanS-VanR two component system, and D-Ala-D-Lac or D-Ala-D-Ser dipsipeptides are formed in place of D-Ala-D-Ala dipeptide. Thus, VCM cannot bind to pentadepsipeptide[D-Lac] or pentadepsipeptide[D-Ser]. The D-Ala-D-Lac variation shows high levels of resistance to VCM, especially in VanA type, wheras the D-Ala-D-Ser variation shows low levels of resistance. The modified pepidoglycan can interact with cross-linking enzymes (PBPs), thus cell wall is successfully formed.
